# External stimuli response > toxic compounds > arsenic > arsenate reductase (HAC1)

Organism: Spirodela polyrhiza
Source: MapMan bin assignment (MapMan store resource 545)

Genes assigned to this bin (1):
- spipo1g0066500

Identifier: 26.7.2.2
Parent bin: External stimuli response > toxic compounds > arsenic
